A KEGG organism pathway
Organism: Orientia tsutsugamushi Boryong (Prokaryotes > Bacteria > Alphaproteobacteria > Orientia)
Projected from a reference pathway through KEGG orthologs, so not all of it need apply to this organism.

Reactions:
Enzyme N6-(dihydrolipoyl)lysine => Enzyme N6-(lipoyl)lysine. Enzyme N6-(dihydrolipoyl)lysine + NAD+ <=> Enzyme N6-(lipoyl)lysine + NADH + H+ (R07618, EC 1.8.1.4). Catalysed by dihydrolipoyl dehydrogenase: lpdA (OTBS_0019).
Succinate <=> Succinyl-CoA. ATP + Succinate + CoA <=> ADP + Orthophosphate + Succinyl-CoA (R00405, EC 6.2.1.5). Catalysed by succinyl-CoA synthetase alpha subunit: sucD (OTBS_0150); succinyl-CoA synthetase beta subunit: sucC (OTBS_0151).

Name of this pathway: Propanoate metabolism - Orientia tsutsugamushi Boryong
KEGG pathway ots00640
Class: Metabolism > Carbohydrate metabolism
